# Cell cycle organisation > mitosis and meiosis > chromatin condensation > condensin I complex > component CAP-D2A

Organism: Citrus clementina
Source: MapMan bin assignment (PLAZA 5.0)

Genes assigned to this bin (1):
- LOC18049050 (condensin complex subunit 1)

Identifier: 13.3.1.2.1
Parent bin: Cell cycle organisation > mitosis and meiosis > chromatin condensation > condensin I complex
